# HL.SW.v1.0.G022183 targets

Organism: Humulus lupulus
Source: PlantRegMap
Method: promoter scan with the factor's binding motif, no further support

Genes with the motif in their promoter (301):
HL.SW.v1.0.G000420, HL.SW.v1.0.G000543, HL.SW.v1.0.G000558, HL.SW.v1.0.G000587, HL.SW.v1.0.G000928, HL.SW.v1.0.G000996, HL.SW.v1.0.G001015, HL.SW.v1.0.G001311, HL.SW.v1.0.G001327, HL.SW.v1.0.G001359, HL.SW.v1.0.G001437, HL.SW.v1.0.G001547, HL.SW.v1.0.G001621, HL.SW.v1.0.G001624, HL.SW.v1.0.G001925, HL.SW.v1.0.G002009, HL.SW.v1.0.G002054, HL.SW.v1.0.G002072, HL.SW.v1.0.G002106, HL.SW.v1.0.G002125, HL.SW.v1.0.G002157, HL.SW.v1.0.G002375, HL.SW.v1.0.G002591, HL.SW.v1.0.G002647, HL.SW.v1.0.G002649,
HL.SW.v1.0.G002835, HL.SW.v1.0.G002878, HL.SW.v1.0.G003051, HL.SW.v1.0.G003093, HL.SW.v1.0.G003341, HL.SW.v1.0.G003680, HL.SW.v1.0.G003681, HL.SW.v1.0.G003842, HL.SW.v1.0.G003895, HL.SW.v1.0.G003973, HL.SW.v1.0.G004233, HL.SW.v1.0.G004236, HL.SW.v1.0.G004546, HL.SW.v1.0.G004604, HL.SW.v1.0.G004631, HL.SW.v1.0.G004640, HL.SW.v1.0.G004712, HL.SW.v1.0.G004890, HL.SW.v1.0.G004920, HL.SW.v1.0.G004957, HL.SW.v1.0.G005256, HL.SW.v1.0.G005497, HL.SW.v1.0.G005504, HL.SW.v1.0.G005558, HL.SW.v1.0.G005728,
HL.SW.v1.0.G005892, HL.SW.v1.0.G005966, HL.SW.v1.0.G005967, HL.SW.v1.0.G006042, HL.SW.v1.0.G006643, HL.SW.v1.0.G006888, HL.SW.v1.0.G006957, HL.SW.v1.0.G007063, HL.SW.v1.0.G007073, HL.SW.v1.0.G007174, HL.SW.v1.0.G007221, HL.SW.v1.0.G007422, HL.SW.v1.0.G007616, HL.SW.v1.0.G007684, HL.SW.v1.0.G007739, HL.SW.v1.0.G007879, HL.SW.v1.0.G008063, HL.SW.v1.0.G008305, HL.SW.v1.0.G008764, HL.SW.v1.0.G008765, HL.SW.v1.0.G009149, HL.SW.v1.0.G009233, HL.SW.v1.0.G009238, HL.SW.v1.0.G009434, HL.SW.v1.0.G009701,
HL.SW.v1.0.G009714, HL.SW.v1.0.G009899, HL.SW.v1.0.G010116, HL.SW.v1.0.G010874, HL.SW.v1.0.G010920, HL.SW.v1.0.G011093, HL.SW.v1.0.G011145, HL.SW.v1.0.G011146, HL.SW.v1.0.G011318, HL.SW.v1.0.G011458, HL.SW.v1.0.G011593, HL.SW.v1.0.G011705, HL.SW.v1.0.G011887, HL.SW.v1.0.G012394, HL.SW.v1.0.G012518, HL.SW.v1.0.G012592, HL.SW.v1.0.G012847, HL.SW.v1.0.G013135, HL.SW.v1.0.G013575, HL.SW.v1.0.G013734, HL.SW.v1.0.G013740, HL.SW.v1.0.G014158, HL.SW.v1.0.G014258, HL.SW.v1.0.G014470, HL.SW.v1.0.G014504,
HL.SW.v1.0.G015111, HL.SW.v1.0.G015505, HL.SW.v1.0.G015655, HL.SW.v1.0.G015665, HL.SW.v1.0.G015707, HL.SW.v1.0.G015733, HL.SW.v1.0.G015772, HL.SW.v1.0.G015886, HL.SW.v1.0.G016132, HL.SW.v1.0.G016187, HL.SW.v1.0.G016331, HL.SW.v1.0.G016350, HL.SW.v1.0.G016360, HL.SW.v1.0.G016638, HL.SW.v1.0.G016657, HL.SW.v1.0.G016779, HL.SW.v1.0.G016843, HL.SW.v1.0.G016856, HL.SW.v1.0.G016995, HL.SW.v1.0.G017038, HL.SW.v1.0.G017345, HL.SW.v1.0.G017831, HL.SW.v1.0.G018082, HL.SW.v1.0.G018136, HL.SW.v1.0.G018140,
HL.SW.v1.0.G018219, HL.SW.v1.0.G018510, HL.SW.v1.0.G018518, HL.SW.v1.0.G018546, HL.SW.v1.0.G019037, HL.SW.v1.0.G019269, HL.SW.v1.0.G019529, HL.SW.v1.0.G019558, HL.SW.v1.0.G019569, HL.SW.v1.0.G019834, HL.SW.v1.0.G019917, HL.SW.v1.0.G020095, HL.SW.v1.0.G020171, HL.SW.v1.0.G020267, HL.SW.v1.0.G020288, HL.SW.v1.0.G020355, HL.SW.v1.0.G020423, HL.SW.v1.0.G020737, HL.SW.v1.0.G020880, HL.SW.v1.0.G020922, HL.SW.v1.0.G020982, HL.SW.v1.0.G021042, HL.SW.v1.0.G021044, HL.SW.v1.0.G021084, HL.SW.v1.0.G021089,
HL.SW.v1.0.G021090, HL.SW.v1.0.G021197, HL.SW.v1.0.G021241, HL.SW.v1.0.G021476, HL.SW.v1.0.G021478, HL.SW.v1.0.G021479, HL.SW.v1.0.G021891, HL.SW.v1.0.G021964, HL.SW.v1.0.G021982, HL.SW.v1.0.G022124, HL.SW.v1.0.G022219, HL.SW.v1.0.G022300, HL.SW.v1.0.G022585, HL.SW.v1.0.G023063, HL.SW.v1.0.G023328, HL.SW.v1.0.G023444, HL.SW.v1.0.G024001, HL.SW.v1.0.G024434, HL.SW.v1.0.G024496, HL.SW.v1.0.G025007, HL.SW.v1.0.G025129, HL.SW.v1.0.G025400, HL.SW.v1.0.G025421, HL.SW.v1.0.G025489, HL.SW.v1.0.G025639,
HL.SW.v1.0.G025683, HL.SW.v1.0.G025688, HL.SW.v1.0.G025694, HL.SW.v1.0.G025695, HL.SW.v1.0.G025837, HL.SW.v1.0.G026525, HL.SW.v1.0.G026561, HL.SW.v1.0.G026623, HL.SW.v1.0.G026765, HL.SW.v1.0.G027344, HL.SW.v1.0.G027479, HL.SW.v1.0.G027510, HL.SW.v1.0.G027512, HL.SW.v1.0.G027593, HL.SW.v1.0.G027925, HL.SW.v1.0.G028031, HL.SW.v1.0.G028227, HL.SW.v1.0.G028659, HL.SW.v1.0.G028662, HL.SW.v1.0.G028975, HL.SW.v1.0.G029004, HL.SW.v1.0.G029092, HL.SW.v1.0.G029389, HL.SW.v1.0.G029476, HL.SW.v1.0.G029613,
HL.SW.v1.0.G029677, HL.SW.v1.0.G029686, HL.SW.v1.0.G029941, HL.SW.v1.0.G029970, HL.SW.v1.0.G030148, HL.SW.v1.0.G030456, HL.SW.v1.0.G030782, HL.SW.v1.0.G031116, HL.SW.v1.0.G031189, HL.SW.v1.0.G031207, HL.SW.v1.0.G031302, HL.SW.v1.0.G031368, HL.SW.v1.0.G031482, HL.SW.v1.0.G031521, HL.SW.v1.0.G031565, HL.SW.v1.0.G031572, HL.SW.v1.0.G031593, HL.SW.v1.0.G031693, HL.SW.v1.0.G032014, HL.SW.v1.0.G032102, HL.SW.v1.0.G032112, HL.SW.v1.0.G032149, HL.SW.v1.0.G032721, HL.SW.v1.0.G032775, HL.SW.v1.0.G032858,
HL.SW.v1.0.G033121, HL.SW.v1.0.G033216, HL.SW.v1.0.G033263, HL.SW.v1.0.G033379, HL.SW.v1.0.G033505, HL.SW.v1.0.G033560, HL.SW.v1.0.G033638, HL.SW.v1.0.G034255, HL.SW.v1.0.G034353, HL.SW.v1.0.G034535, HL.SW.v1.0.G034607, HL.SW.v1.0.G034635, HL.SW.v1.0.G035055, HL.SW.v1.0.G035190, HL.SW.v1.0.G035281, HL.SW.v1.0.G035756, HL.SW.v1.0.G035810, HL.SW.v1.0.G035953, HL.SW.v1.0.G036155, HL.SW.v1.0.G036427, HL.SW.v1.0.G036851, HL.SW.v1.0.G036959, HL.SW.v1.0.G037160, HL.SW.v1.0.G037202, HL.SW.v1.0.G037318,
HL.SW.v1.0.G037443, HL.SW.v1.0.G038113, HL.SW.v1.0.G038447, HL.SW.v1.0.G038969, HL.SW.v1.0.G039071, HL.SW.v1.0.G039546, HL.SW.v1.0.G039636, HL.SW.v1.0.G039836, HL.SW.v1.0.G040022, HL.SW.v1.0.G040055, HL.SW.v1.0.G040077, HL.SW.v1.0.G040088, HL.SW.v1.0.G040262, HL.SW.v1.0.G040595, HL.SW.v1.0.G040740, HL.SW.v1.0.G040827, HL.SW.v1.0.G041005, HL.SW.v1.0.G041151, HL.SW.v1.0.G041361, HL.SW.v1.0.G041367, HL.SW.v1.0.G041468, HL.SW.v1.0.G041624, HL.SW.v1.0.G041995, HL.SW.v1.0.G042023, HL.SW.v1.0.G042081,
HL.SW.v1.0.G042260, HL.SW.v1.0.G042261, HL.SW.v1.0.G042371, HL.SW.v1.0.G042399, HL.SW.v1.0.G042488, HL.SW.v1.0.G042521, HL.SW.v1.0.G042682, HL.SW.v1.0.G042819, HL.SW.v1.0.G043090, HL.SW.v1.0.G043279, HL.SW.v1.0.G043394, HL.SW.v1.0.G043698, HL.SW.v1.0.G043831, HL.SW.v1.0.G043964, HL.SW.v1.0.G044202, HL.SW.v1.0.G044401, HL.SW.v1.0.G044424, HL.SW.v1.0.G045054, HL.SW.v1.0.G045306, HL.SW.v1.0.G045371, HL.SW.v1.0.G045542, HL.SW.v1.0.G045814, HL.SW.v1.0.G045839, HL.SW.v1.0.G045898, HL.SW.v1.0.G046084,
HL.SW.v1.0.G046570
